# Phytohormone action > cytokinin > biosynthesis > adenylate isopentenyltransferase

Organism: Sorghum bicolor
Source: MapMan bin assignment (PLAZA 5.0)

Genes assigned to this bin (6):
- LOC8057086 (adenylate isopentenyltransferase 5, chloroplastic)
- LOC8068035 (adenylate isopentenyltransferase)
- LOC8072042 (adenylate isopentenyltransferase 3, chloroplastic)
- LOC8074559 (adenylate isopentenyltransferase)
- LOC8075359 (adenylate isopentenyltransferase 5, chloroplastic)
- LOC8078433 (adenylate isopentenyltransferase 5, chloroplastic)

Identifier: 11.4.1.1
Parent bin: Phytohormone action > cytokinin > biosynthesis
